MapMan bin: Protein biosynthesis > ribosome biogenesis > large ribosomal subunit (LSU) > LSU proteome > component RPL36
Species: Citrus clementina
Database: MapMan bin assignment (PLAZA 5.0)
Identifier: 17.1.2.1.37
Parent bin: Protein biosynthesis > ribosome biogenesis > large ribosomal subunit (LSU) > LSU proteome

Genes assigned to this bin (10):
Ciclev10006778m.g, Ciclev10010663m.g, Ciclev10017552m.g, Ciclev10023654m.g, Ciclev10033343m.g, Ciclev10033467m.g, LOC18032530, LOC18034920, LOC18047455, LOC18049244
